UDP-alpha-D-glucuronate biosynthesis in Oesophagostomum dentatum

Class: Nucleotide-sugar biosynthesis. Proteins placed by automatic annotation (unreviewed entries).

Sub-pathway: UDP-alpha-D-glucuronate from UDP-alpha-D-glucose
Step 1 of 1: UDP-glucose 6-dehydrogenase (EC 1.1.1.22). Genes: OESDEN_18024 (A0A0B1SBI3)
  UDP-alpha-D-glucose + 2 NAD(+) + H2O = UDP-alpha-D-glucuronate + 2 NADH + 3 H(+) [RHEA:23596]
